EMBL GEMs Planktotalea frisia SH6 1: Glycerolipid metabolism
Organism: Planktotalea frisia SH6 1
3 reactions and 4 genes.
The model file names no subsystems; reactions are grouped by the subsystem or pathway that their identifiers have in BiGG, VMH, KEGG or MetaCyc, so a group may be only a fragment of its pathway.

1. Alcohol dehydrogenase  glycerol  NADP (ALCD19y), EC 1.1.1.72
   D-Glyceraldehyde + H+ + Nicotinamide adenine dinucleotide phosphate - reduced => Glycerol + Nicotinamide adenine dinucleotide phosphate  (cytosol)
   Genes: PFRI_RS00735 or PFRI_RS05820

2. Dihydroxyacetone kinase (DHAK), EC 2.7.1.29
   ATP + Dihydroxyacetone => ADP + Dihydroxyacetone phosphate + H+  (cytosol)
   Genes: PFRI_RS00500

3. D-Glyceraldehyde dehydrogenase (GLYALDDr), EC 1.2.1.3
   D-Glyceraldehyde + H2O + Nicotinamide adenine dinucleotide => (R)-Glycerate + 2 H+ + Nicotinamide adenine dinucleotide - reduced  (cytosol)
   Genes: PFRI_RS12395

Genes: PFRI_RS00735, PFRI_RS05820, PFRI_RS00500, PFRI_RS12395